RNA biosynthesis > transcriptional regulation > bZIP  transcription factor superfamily > transcription factor (DOG)
Vanilla planifolia, MapMan bin assignment (PLAZA 5.0)

Identifier: 15.5.4.2
Parent bin: RNA biosynthesis > transcriptional regulation > bZIP  transcription factor superfamily

Genes assigned to this bin (1):
- HPP92_012046
